Phenylalanine, tyrosine and tryptophan biosynthesis - Stutzerimonas chloritidismutans
KEGG pathway pchl00400
Organism: Stutzerimonas chloritidismutans (Prokaryotes > Bacteria > other Gammaproteobacteria > Stutzerimonas)
Projected from a reference pathway through KEGG orthologs, so not all of it need apply to this organism.
Only part of this genome's gene assignments is listed here.
Class: Metabolism > Amino acid metabolism

[Shikimate pathway, phosphoenolpyruvate + erythrose-4P => chorismate (module M00022, complete in this genome)]
1. Phosphoenolpyruvate + D-Erythrose 4-phosphate => 2-Dehydro-3-deoxy-D-arabino-heptonate 7-phosphate. Phosphoenolpyruvate + D-Erythrose 4-phosphate + H2O <=> 2-Dehydro-3-deoxy-D-arabino-heptonate 7-phosphate + Orthophosphate (R01826, EC 2.5.1.54). Catalysed by 3-deoxy-7-phosphoheptulonate synthase: LLJ08_08030.
2. 2-Dehydro-3-deoxy-D-arabino-heptonate 7-phosphate => 3-Dehydroquinate. 2-Dehydro-3-deoxy-D-arabino-heptonate 7-phosphate <=> 3-Dehydroquinate + Orthophosphate (R03083, EC 4.2.3.4). Catalysed by 3-dehydroquinate synthase: aroB (LLJ08_17820).
3. 3-Dehydroquinate <=> 3-Dehydroshikimate. 3-Dehydroquinate <=> 3-Dehydroshikimate + H2O (R03084, EC 4.2.1.10). Catalysed by 3-dehydroquinate dehydratase II: aroQ (LLJ08_04220).
4. 3-Dehydroshikimate <=> Shikimate. Shikimate + NADP+ <=> 3-Dehydroshikimate + NADPH + H+ (R02413, EC 1.1.1.25). Catalysed by shikimate dehydrogenase: aroE (LLJ08_00140).
5. Shikimate => Shikimate 3-phosphate. ATP + Shikimate <=> ADP + Shikimate 3-phosphate (R02412, EC 2.7.1.71). Catalysed by shikimate kinase: aroK (LLJ08_17825).
6. Shikimate 3-phosphate <=> 5-O-(1-Carboxyvinyl)-3-phosphoshikimate. Reaction R03460.
7. 5-O-(1-Carboxyvinyl)-3-phosphoshikimate => Chorismate. 5-O-(1-Carboxyvinyl)-3-phosphoshikimate <=> Chorismate + Orthophosphate (R01714, EC 4.2.3.5). Catalysed by chorismate synthase: aroC (LLJ08_08485).

[Tryptophan biosynthesis, chorismate => tryptophan (module M00023, complete in this genome)]
1. Chorismate => Anthranilate. Chorismate + Ammonia <=> Anthranilate + Pyruvate + H2O (R00985, EC 4.1.3.27). Catalysed by anthranilate synthase component I: trpE (LLJ08_17505). Alternatively: Chorismate + L-Glutamine <=> Anthranilate + Pyruvate + L-Glutamate (R00986, EC 4.1.3.27). Catalysed by anthranilate synthase component I: trpE.
2. Anthranilate <=> N-(5-Phospho-D-ribosyl)anthranilate. N-(5-Phospho-D-ribosyl)anthranilate + Diphosphate <=> Anthranilate + 5-Phospho-alpha-D-ribose 1-diphosphate (R01073, EC 2.4.2.18). Catalysed by anthranilate phosphoribosyltransferase: trpD (LLJ08_17495).
3. N-(5-Phospho-D-ribosyl)anthranilate <=> 1-(2-Carboxyphenylamino)-1-deoxy-D-ribulose 5-phosphate. Reaction R03509.
4. 1-(2-Carboxyphenylamino)-1-deoxy-D-ribulose 5-phosphate <=> Indoleglycerol phosphate. 1-(2-Carboxyphenylamino)-1-deoxy-D-ribulose 5-phosphate <=> Indoleglycerol phosphate + CO2 + H2O (R03508, EC 4.1.1.48). Catalysed by indole-3-glycerol phosphate synthase: trpC (LLJ08_17490).
5. Indoleglycerol phosphate <=> L-Tryptophan. L-Serine + Indoleglycerol phosphate <=> L-Tryptophan + D-Glyceraldehyde 3-phosphate + H2O (R02722, EC 4.2.1.20). Catalysed by tryptophan synthase alpha chain: trpA (LLJ08_00310); tryptophan synthase beta chain: trpB (LLJ08_00315), trpB (LLJ08_12635).

[Phenylalanine biosynthesis, chorismate => phenylpyruvate => phenylalanine (module M00024, complete in this genome)]
1. Chorismate <=> Prephenate (R01715, EC 5.4.99.5). Catalysed by chorismate mutase / prephenate dehydratase: pheA (LLJ08_09555).
2. Prephenate => Phenylpyruvate. Prephenate <=> Phenylpyruvate + H2O + CO2 (R01373, EC 4.2.1.51). Catalysed by chorismate mutase / prephenate dehydratase: pheA.
3. Phenylpyruvate <=> L-Phenylalanine. L-Phenylalanine + 2-Oxoglutarate <=> Phenylpyruvate + L-Glutamate (R00694, EC 2.6.1.1, 2.6.1.57, 2.6.1.9). Catalysed by aspartate aminotransferase: LLJ08_03515; histidinol-phosphate aminotransferase: hisC (LLJ08_09560), hisC (LLJ08_15945); aromatic-amino-acid transaminase: LLJ08_05580.

[Further reactions]
* 3-(4-Hydroxyphenyl)pyruvate <=> L-Tyrosine. L-Tyrosine + 2-Oxoglutarate <=> 3-(4-Hydroxyphenyl)pyruvate + L-Glutamate (R00734, EC 2.6.1.1, 2.6.1.57, 2.6.1.9). Catalysed by aspartate aminotransferase: LLJ08_03515; histidinol-phosphate aminotransferase: hisC; aromatic-amino-acid transaminase: LLJ08_05580.
* Prephenate => L-Arogenate. Oxaloacetate + L-Arogenate <=> L-Aspartate + Prephenate (R01731, EC 2.6.1.57). Catalysed by aromatic-amino-acid transaminase: LLJ08_05580.
* L-Arogenate => L-Phenylalanine. L-Arogenate <=> L-Phenylalanine + H2O + CO2 (R00691, EC 4.2.1.51). Catalysed by chorismate mutase / prephenate dehydratase: pheA.
* 3-Dehydroshikimate => 3,4-Dihydroxybenzoate. 3-Dehydroshikimate <=> 3,4-Dihydroxybenzoate + H2O (R01627, EC 4.2.1.118). Catalysed by 3-dehydroshikimate dehydratase: LLJ08_19425.
* Indoleglycerol phosphate <=> Indole. Indoleglycerol phosphate <=> Indole + D-Glyceraldehyde 3-phosphate (R02340, EC 4.2.1.20). Catalysed by tryptophan synthase alpha chain: trpA; tryptophan synthase beta chain: trpB.
* Indole => L-Tryptophan. L-Serine + Indole <=> L-Tryptophan + H2O (R00674, EC 4.2.1.20). Catalysed by tryptophan synthase alpha chain: trpA; tryptophan synthase beta chain: trpB.
* L-Phenylalanine => L-Tyrosine. Tetrahydrobiopterin + L-Phenylalanine + Oxygen <=> Dihydrobiopterin + L-Tyrosine + H2O (R01795, EC 1.14.16.1). Catalysed by phenylalanine-4-hydroxylase: phhA (LLJ08_03525).

[Modules complete in this genome]
* Shikimate pathway, phosphoenolpyruvate + erythrose-4P => chorismate (M00022)
* Tryptophan biosynthesis, chorismate => tryptophan (M00023)
* Phenylalanine biosynthesis, chorismate => phenylpyruvate => phenylalanine (M00024)
